# Exopolysaccharide biosynthesis - Actinokineospora sp. UTMC 2448
KEGG pathway actu00543
Organism: Actinokineospora sp. UTMC 2448 (Prokaryotes > Bacteria > Actinomycetota > Actinokineospora)
Derived from the reference map by orthology, which does not show that the pathway is active here.
Class: Metabolism > Glycan biosynthesis and metabolism

Extracellular polysaccharides or exopolysaccharides (EPS) are diverse macromolecules synthesized by microorganisms and secreted into the surrounding environment. Major parts of biofilms for bacterial communities are formed by exopolysaccharides, such as colonic acid, alginate, Psl polysaccharide, poly-N-acetyl-glucosamine and vibrio polysaccharide. Other examples of EPSs include amylovoran and stewartan in plant-pathogenic bacteria, as well as industrially used xanthan.

## Genes
  wecA (Actkin_05143): Decaprenyl-phosphate N-acetylglucosaminephosphotransferase [K02851; EC 2.7.8.33, 2.7.8.35]
  Actkin_00398: D-alanyl-lipoteichoic acid biosynthesis protein DltB [K19294]
